One subsystem of 74940 (GEMsforTrophicLevels), a genome-scale metabolic model of Oncorhynchus tshawytscha: 83 reactions and 113 genes.

reaction | equation | compartment | EC | gene rule | PMID
HMR_4681 | H+ + phenylalanine => CO2 + phenethylamine | cytosol | 4.1.1.28 | LOC112222811 or LOC112228375 | -
HMR_4682 | H2O + O2 + phenethylamine => H+ + H2O2 + NH3 + phenylacetaldehyde | cytosol | 1.4.3.4, 1.4.3.21 | LOC112235204 or LOC112216529 or ENSOTSG00005005970 or LOC112242720 or zgc:66484 or LOC112227831 or maoa | -
HMR_4683 | H2O + NAD+ + phenylacetaldehyde => 2 H+ + NADH + phenylacetate | cytosol | 1.2.1.5, 1.2.1.39 | ENSOTSG00005013455 or LOC112226240 or ENSOTSG00005016623 or ENSOTSG00005018406 or aldh3a2b or ENSOTSG00005018883 or ENSOTSG00005020216 or ENSOTSG00005020254 or ENSOTSG00005020757 or ENSOTSG00005020926 or LOC112247463 or aldh9a1b or ENSOTSG00005039202 or aldh3b4 or LOC112232681 | 15230339
HMR_4686 | 2 H+ + NADPH + phenylacetate <=> H2O + NADP+ + phenylacetaldehyde | cytosol | 1.2.1.5 | ENSOTSG00005013455 or LOC112226240 or ENSOTSG00005016623 or ENSOTSG00005018406 or aldh3a2b or ENSOTSG00005018883 or ENSOTSG00005020216 or ENSOTSG00005020254 or ENSOTSG00005020757 or ENSOTSG00005020926 or LOC112247463 or aldh9a1b or ENSOTSG00005039202 or aldh3b4 or LOC112232681 | 17379813, 18621017
Formation of Tyraminium | H+ + NADPH + O2 + phenethylamine => H2O + NADP+ + tyramine | cytosol | - | - | 23683503
HMR_8535 | PAPS + tyramine => H+ + PAP + tyramine-O-sulfate | cytosol | 2.8.2.1 | ENSOTSG00005000574 or LOC112249127 or ENSOTSG00005005659 or sult2st2 or sult3st1 or ENSOTSG00005016283 or ENSOTSG00005016339 or sult5a1 or ENSOTSG00005024985 or ENSOTSG00005026677 or sult2st3 or LOC112222253 or ENSOTSG00005033167 or LOC112235838 or LOC112227839 or LOC112247761 | -
Formation of Dopamine | H+ + NADPH + O2 + tyramine => dopamine + H2O + NADP+ | cytosol | - | - | 23683503
HMR_7689 | dopamine + PAPS => dopamine-3-O-sulfate + H+ + PAP | cytosol | 2.8.2.1 | ENSOTSG00005000574 or LOC112249127 or ENSOTSG00005005659 or sult2st2 or sult3st1 or ENSOTSG00005016283 or ENSOTSG00005016339 or sult5a1 or ENSOTSG00005024985 or ENSOTSG00005026677 or sult2st3 or LOC112222253 or ENSOTSG00005033167 or LOC112235838 or LOC112227839 or LOC112247761 | -
Dopamine 4-O-Sulfotransferase | dopamine + PAPS => H+ + PAP + Dopamine 4-O-Sulphate | cytosol | 2.8.2.1 | ENSOTSG00005000574 or LOC112249127 or ENSOTSG00005005659 or sult2st2 or sult3st1 or ENSOTSG00005016283 or ENSOTSG00005016339 or sult5a1 or ENSOTSG00005024985 or ENSOTSG00005026677 or sult2st3 or LOC112222253 or ENSOTSG00005033167 or LOC112235838 or LOC112227839 or LOC112247761 | 23683503
Dopamine 4-O-Glucuronidation | dopamine + UDP-glucuronate => H+ + UDP + Dopamine-4-O-Glucuronide | cytosol | 2.4.1.17 | ((chpf2 or LOC112215687) and (ENSOTSG00005013458 or ENSOTSG00005023693)) or LOC112252622 or LOC112262614 or ENSOTSG00005032937 or LOC112219970 or LOC112252801 or ENSOTSG00005047516 | 19116261
Dopamine 3-O-Glucuronidation | dopamine + UDP-glucuronate => H+ + UDP + Dopamine-3-O-Glucuronide | cytosol | 2.4.1.17 | ((chpf2 or LOC112215687) and (ENSOTSG00005013458 or ENSOTSG00005023693)) or LOC112252622 or LOC112262614 or ENSOTSG00005032937 or LOC112219970 or LOC112252801 or ENSOTSG00005047516 | 23683503
Tyrosinase: Dopamine Oxidation | 2 dopamine + O2 => 2 dopamine-O-quinone + 2 H2O | cytosol | 1.14.18.1 | tyr or ENSOTSG00005011006 or LOC112232177 | 10563835
Dopamine-O-Quinone Oxidase | dopamine-O-quinone + H2O2 => H2O + 6-Hydroxydopamine-Quinone | cytosol | - | - | 10563835
Dopamine-O-Quinone Cysteine Addition | cysteine + dopamine-O-quinone => 5-S-Cysteinyldopamine | cytosol | - | - | 9952424
HMR 4702 | homogentisate + NADPH + O2 => CO2 + gentisate aldehyde + H2O + NADP+ | cytosol | 4.1.1.- | - | -
HMR_4703 | gentisate aldehyde + H2O + NAD+ => 2,5-dihydroxybenzoate + 2 H+ + NADH | cytosol | 1.2.1.29 | aox6 | 11569919, 16143537
HMR_4704 | gentisate aldehyde + H2O + O2 => 2,5-dihydroxybenzoate + H+ + H2O2 | cytosol | 1.2.3.1 | aox6 | 11569919, 16143537
HMR_8094 | noradrenaline + PAPS => H+ + norepinephrine sulfate + PAP | cytosol | - | ENSOTSG00005000574 or LOC112249127 or ENSOTSG00005005659 or sult2st2 or sult3st1 or ENSOTSG00005016283 or ENSOTSG00005016339 or sult5a1 or ENSOTSG00005024985 or ENSOTSG00005026677 or sult2st3 or LOC112222253 or ENSOTSG00005033167 or LOC112235838 or LOC112227839 or LOC112247761 | -
HMR_8529 | H2O + methylamine + O2 => formaldehyde + H+ + H2O2 + NH3 | cytosol | 1.4.3.6, 1.4.3.21, 1.4.3.22 | LOC112235204 or LOC112216529 or LOC112227831 | -
HMR_3935 | formaldehyde + GSH <=> hydroxymethylglutathione | cytosol | 4.4.1.22 | ENSOTSG00005010958 or ENSOTSG00005018036 | -
HMR_8530 | formaldehyde + GSH + NAD+ <=> formylglutathione + H+ + NADH | cytosol | 1.1.1.1 | adhfe1 or LOC112261663 or ENSOTSG00005020900 or ENSOTSG00005021220 | -
HMR_8534 | PAPS + triiodothyronine => 3,5,3-triiodothyronine-4-sulfate + H+ + PAP | cytosol | 2.8.2.1 | ENSOTSG00005000574 or LOC112249127 or ENSOTSG00005005659 or sult2st2 or sult3st1 or ENSOTSG00005016283 or ENSOTSG00005016339 or sult5a1 or ENSOTSG00005024985 or ENSOTSG00005026677 or sult2st3 or LOC112222253 or ENSOTSG00005033167 or LOC112235838 or LOC112227839 or LOC112247761 | -
HMR_8537 | O2 + tetrahydrobiopterin + tyrosine => 4alpha-hydroxytetrahydrobiopterin + L-dopa | cytosol | 1.14.16.2 | th | -
HMR_8542 | 2 L-dopa + O2 => 2 H2O + 2 L-dopaquinone | cytosol | 1.14.18.1 | tyr or ENSOTSG00005011006 or LOC112232177 | -
HMR_8541 | O2 + 2 tyrosine => 2 L-dopa | cytosol | 1.14.18.1 | tyr or ENSOTSG00005011006 or LOC112232177 | -
HMR_8630 | 2 4-coumarate + O2 => 2 caffeate | cytosol | 1.14.18.1 | tyr or ENSOTSG00005011006 or LOC112232177 | -
Methylamine Oxidase | H2O + methylamine + O2 => formaldehyde + H2O2 + NH4+ | cytosol | 1.4.3.6 | LOC112235204 or LOC112216529 or LOC112227831 | 11136547, 14715500, 9131641
Tyrosinase | 5,6-dihydroxyindole-2-carboxylate => Melanin | cytosol | - | LOC112261046 or LOC112214693 | 9434945
Steryl-Sulfatase | H2O + 3,3-diiodo-L-thyronine-4-O-sulfate <=> H+ + sulfate + 3,3-diiodo-L-thyronine | Golgi apparatus | 3.1.6.2 | sts or ENSOTSG00005002191 or ENSOTSG00005034495 | 11861502, 2765556, 3988241, 7263841, 8767510
Steryl-Sulfatase | H2O + 3,5-diiodo-L-thyronine-4-O-sulfate <=> H+ + sulfate + 3,5-diiodo-L-thyronine | Golgi apparatus | 3.1.6.2 | sts or ENSOTSG00005002191 or ENSOTSG00005034495 | 11861502, 2765556, 3988241, 7263841, 8767510
Steryl-Sulfatase | H2O + 3-monoiodo-L-thyronine-4-O-sulfate <=> H+ + sulfate + 3-monoiodo-L-thyronine | Golgi apparatus | 3.1.6.2 | sts or ENSOTSG00005002191 or ENSOTSG00005034495 | 11861502, 2765556, 3988241, 7263841, 8767510
Steryl-Sulfatase | H2O + 3,3-diiodo-L-thyronine-4-O-sulfate <=> 3,3-diiodo-L-thyronine + H+ + sulfate | endoplasmic reticulum | 3.1.6.2 | sts or ENSOTSG00005002191 or ENSOTSG00005034495 | 11861502, 2765556, 3988241, 7263841, 8767510
Steryl-Sulfatase | H2O + 3,5-diiodo-L-thyronine-4-O-sulfate <=> 3,5-diiodo-L-thyronine + H+ + sulfate | endoplasmic reticulum | 3.1.6.2 | sts or ENSOTSG00005002191 or ENSOTSG00005034495 | 11861502, 2765556, 3988241, 7263841, 8767510
Steryl-Sulfatase | H2O + 3-monoiodo-L-thyronine-4-O-sulfate <=> 3-monoiodo-L-thyronine + H+ + sulfate | endoplasmic reticulum | 3.1.6.2 | sts or ENSOTSG00005002191 or ENSOTSG00005034495 | 11861502, 2765556, 3988241, 7263841, 8767510
Glucuronosyltransferase | UDP-glucuronate + 3,5,3,5-Tetraiodothyroacetate => H+ + UDP + 3,5,3,5-Tetraiodothyroacetate-Beta-D-Glucuronoside | cytosol | 2.4.1.17 | LOC112257733 or ENSOTSG00005023970 or ENSOTSG00005037564 or ENSOTSG00005043224 or ENSOTSG00005043225 or LOC112225202 | 3090812, 7364927, 8070342, 9633995
Glucuronosyltransferase | UDP-glucuronate + 3,5,3,5-Tetraiodothyroacetate => H+ + UDP + 3,5,3,5-Tetraiodothyroacetate-Beta-D-Glucuronoside | endoplasmic reticulum | 2.4.1.17 | ENSOTSG00005003083 or LOC112227989 or ugt5g1 or LOC121838783 or ENSOTSG00005010957 or LOC112264051 or LOC112263651 or ENSOTSG00005011233 or ENSOTSG00005012889 or ENSOTSG00005022059 or LOC112257733 or ENSOTSG00005023970 or ENSOTSG00005030364 or ENSOTSG00005037564 or ENSOTSG00005040731 or ENSOTSG00005040732 or ENSOTSG00005040734 or LOC112221769 or ENSOTSG00005043224 or ENSOTSG00005043225 or LOC112225202 or LOC112223797 or ENSOTSG00005046960 or ENSOTSG00005046961 or ENSOTSG00005046962 | 3090812, 7364927, 8070342, 9633995
Glucuronosyltransferase | UDP-glucuronate + 3,3,5-Triiodothyroacetate => H+ + UDP + 3,3,5-Triiodothyroacetate-Beta-D-Glucuronoside | cytosol | 2.4.1.17 | LOC112257733 or ENSOTSG00005023970 or ENSOTSG00005037564 or ENSOTSG00005043224 or ENSOTSG00005043225 or LOC112225202 | 2229315, 8070342, 9633995
Glucuronosyltransferase | UDP-glucuronate + 3,3,5-Triiodothyroacetate => H+ + UDP + 3,3,5-Triiodothyroacetate-Beta-D-Glucuronoside | endoplasmic reticulum | 2.4.1.17 | ENSOTSG00005003083 or LOC112227989 or ugt5g1 or LOC121838783 or ENSOTSG00005010957 or LOC112264051 or LOC112263651 or ENSOTSG00005011233 or ENSOTSG00005012889 or ENSOTSG00005022059 or LOC112257733 or ENSOTSG00005023970 or ENSOTSG00005030364 or ENSOTSG00005037564 or ENSOTSG00005040731 or ENSOTSG00005040732 or ENSOTSG00005040734 or LOC112221769 or ENSOTSG00005043224 or ENSOTSG00005043225 or LOC112225202 or LOC112223797 or ENSOTSG00005046960 or ENSOTSG00005046961 or ENSOTSG00005046962 | 2229315, 8070342, 9633995
Glucuronosyltransferase | UDP-glucuronate + 3,5,3-Triiodothyroacetate => H+ + UDP + 3,5,3-Triiodothyroacetate-Beta-D-Glucuronoside | cytosol | 2.4.1.17 | LOC112257733 or ENSOTSG00005023970 or ENSOTSG00005037564 or ENSOTSG00005043224 or ENSOTSG00005043225 or LOC112225202 | 2229315, 8070342, 9633995
Glucuronosyltransferase | UDP-glucuronate + 3,5,3-Triiodothyroacetate => H+ + UDP + 3,5,3-Triiodothyroacetate-Beta-D-Glucuronoside | endoplasmic reticulum | 2.4.1.17 | ENSOTSG00005003083 or LOC112227989 or ugt5g1 or LOC121838783 or ENSOTSG00005010957 or LOC112264051 or LOC112263651 or ENSOTSG00005011233 or ENSOTSG00005012889 or ENSOTSG00005022059 or LOC112257733 or ENSOTSG00005023970 or ENSOTSG00005030364 or ENSOTSG00005037564 or ENSOTSG00005040731 or ENSOTSG00005040732 or ENSOTSG00005040734 or LOC112221769 or ENSOTSG00005043224 or ENSOTSG00005043225 or LOC112225202 or LOC112223797 or ENSOTSG00005046960 or ENSOTSG00005046961 or ENSOTSG00005046962 | 2229315, 8070342, 9633995
Glucuronosyltransferase | UDP-glucuronate + 3,5-Diiodothyroacetate => H+ + UDP + 3,5-Diiodothyroacetate-Beta-D-Glucuronoside | cytosol | 2.4.1.17 | LOC112257733 or ENSOTSG00005023970 or ENSOTSG00005037564 or ENSOTSG00005043224 or ENSOTSG00005043225 or LOC112225202 | 2627761, 7410532, 8070342, 9633995
Glucuronosyltransferase | UDP-glucuronate + 3,5-Diiodothyroacetate => H+ + UDP + 3,5-Diiodothyroacetate-Beta-D-Glucuronoside | endoplasmic reticulum | 2.4.1.17 | ENSOTSG00005003083 or LOC112227989 or ugt5g1 or LOC121838783 or ENSOTSG00005010957 or LOC112264051 or LOC112263651 or ENSOTSG00005011233 or ENSOTSG00005012889 or ENSOTSG00005022059 or LOC112257733 or ENSOTSG00005023970 or ENSOTSG00005030364 or ENSOTSG00005037564 or ENSOTSG00005040731 or ENSOTSG00005040732 or ENSOTSG00005040734 or LOC112221769 or ENSOTSG00005043224 or ENSOTSG00005043225 or LOC112225202 or LOC112223797 or ENSOTSG00005046960 or ENSOTSG00005046961 or ENSOTSG00005046962 | 2627761, 7410532, 8070342, 9633995
Glutathione Transferase | GSH + L-dopaquinone <=> 5-S-glutathionyl-L-dopa | peroxisome | 2.5.1.18 | LOC112225920 or LOC112253768 | 10903891
Glutathione Transferase | GSH + adrenochrome <=> 5-S-glutathionyl-adrenochrome hydroquinone | peroxisome | 2.5.1.18 | LOC112225920 or LOC112253768 | 9038184, 9164836
Glutathione Transferase | GSH + noradrenochrome <=> 5-S-glutathionyl-noradrenochrome hydroquinone | peroxisome | 2.5.1.18 | LOC112225920 or LOC112253768 | 9038184, 9164836
Glutathione Transferase | GSH + L-dopachrome <=> 5-S-glutathionyl-dopachrome hydroquinone | peroxisome | 2.5.1.18 | LOC112225920 or LOC112253768 | 10903891
Glutathione Transferase | GSH + dopaminochrome <=> 5-S-glutathionyl-aminochrome reduced | peroxisome | 2.5.1.18 | LOC112225920 or LOC112253768 | 10783391, 12042665, 12618591, 12720545, 14742434, 1885604, 2034681, 2345169, 7587384, 7789971, 8276420, 8307579, 8473333, 8617495, 8703034, 9278457, 9396740, 9417084, 9480897, 9503014
Peroxidase | H2O2 + dopamine => 2 H2O + dopamine-O-quinone | lysosome | 1.11.1.7 | ENSOTSG00005021190 or epx | 9164836
Peroxidase | H2O2 + dopamine => 2 H2O + dopamine-O-quinone | peroxisome | 1.11.1.7 | - | 9164836
Glutathione Transferase | GSH + dopamine-O-quinone <=> 5-S-glutathionyl-dopamine | peroxisome | 2.5.1.18 | LOC112225920 or LOC112253768 | 10903891, 9164836
Tyrosinase | O2 + hordenine => H2O + N,N-dimethyldopaminequinone | Golgi apparatus | 1.14.18.1 | tyr or ENSOTSG00005011006 or LOC112232177 | 10620346
Tyrosinase | O2 + hordenine => H2O + N,N-dimethyldopaminequinone | lysosome | 1.14.18.1 | tyr or ENSOTSG00005011006 or LOC112232177 | 10620346
Methionine Synthase | noradrenaline => 5 H+ + noradrenochrome | endoplasmic reticulum | 2.1.1.13 | - | -
Acetylation of Tyrosine | acetyl-CoA + tyrosine => CoA + H+ + N-Acetyl-Tyrosine | mitochondria | 2.3.1.1 | - | 7705801, 2507878, 11005799
Alternative Route for Formation of Succinylacetone, from Fumarylacetoacetate | fumarylacetoacetate + H+ + NADH => NAD+ + Succinyl-Acetoacetate | cytosol | - | - | 270706, 8790725, 12052898, 16448836, 7246125, 8776026
Alternative Route for Formation of Succinylacetone, from Succinyl-Acetoacetate | H+ + Succinyl-Acetoacetate => CO2 + Succinylacetone | cytosol | - | - | 270706, 8790725, 12052898, 16448836, 7246125, 8776026
Alternative Route for Formation of Succinylacetone, from Maleylacetoacetate | 4-maleylacetoacetate + H+ + NADH => NAD+ + Succinyl-Acetoacetate | cytosol | - | - | 270706, 8790725, 12052898, 16448836, 7246125, 8776026
Formation of Vanilpyruvic Acid from Vanilalanine | 3-O-methyldopa + AKG <=> glutamate + Vanilpyruvic Acid | cytosol | 2.6.1.2 | ENSOTSG00005008140 or LOC112232215 or LOC112226764 or ENSOTSG00005027230 or ENSOTSG00005029543 or LOC112249081 or LOC112260666 or ENSOTSG00005043920 or ENSOTSG00005044364 | -
Formation of Vanil-Lactate | H+ + NADH + Vanilpyruvic Acid <=> NAD+ + Vanil-Lactate | cytosol | - | - | -
Acetylation of 3-Methoxy-Tyrosine | acetyl-CoA + 3-O-methyldopa => CoA + H+ + N-Acetylvanilalanine | mitochondria | - | - | -
3, 4-Dihydroxyphenylethanol:NADP+ Reductase | 3,4-dihydroxyphenylacetaldehyde + H+ + NADPH => NADP+ + 3,4-Dihydroxyphenylethanol | cytosol | 1.1.1.2 | ENSOTSG00005008790 or ENSOTSG00005021154 | 10797558
Gamma-Glutamyltransferase | H2O + 5-S-glutathionyl-L-dopa <=> glutamate + 5-S-Cysteinylglycine Dopa | extracellular | 2.3.2.2 | ggt5a or ENSOTSG00005030791 or ggt5b or LOC112257589 | 9195564
Cysteinylglycine Dipeptidase | H2O + 5-S-Cysteinylglycine Dopa => glycine + 5-S-cysteinyldopa | extracellular | - | - | 9195564
4-hydroxyphenylacetate,NADH:oxygen oxidoreductase (3-hydroxylating) | 4-hydroxyphenylacetate + H+ + NADH + O2 <=> 3,4-dihydroxyphenylacetate + H2O + NAD+ | cytosol | 1.14.14.9 | - | -
3-Hydroxyphenylacetate,NADH:oxygen oxidoreductase (3-hydroxylating) | H+ + NADH + O2 + 3-Hydroxyphenylacetate <=> 3,4-dihydroxyphenylacetate + H2O + NAD+ | cytosol | 1.14.14.9 | - | -
rxn02883 | H2O + 2-Oxohept-3-enedioate <=> 2,4-Dihydroxyhept-2-enedioate | cytosol | 4.2.1.- | - | -
2,4-dihydroxyhept-2-enedioate hydro-lyase | H2O + 2-Hydroxyhepta-2,4-dienedioate <=> 2,4-Dihydroxyhept-2-enedioate | cytosol | 4.2.1.- | - | -
HMR_4685 | H2O + NAD+ + phenylacetaldehyde => 2 H+ + NADH + phenylacetate | mitochondria | 1.2.1.5, 1.2.1.39 | ENSOTSG00005013455 or LOC112226240 or ENSOTSG00005016623 or ENSOTSG00005018406 or aldh3a2b or ENSOTSG00005018883 or ENSOTSG00005020216 or ENSOTSG00005020254 or ENSOTSG00005020757 or ENSOTSG00005020926 or LOC112247463 or aldh9a1b or ENSOTSG00005039202 or aldh3b4 or LOC112232681 | 15230339
HMR_4687 | 2 H+ + NADPH + phenylacetate <=> H2O + NADP+ + phenylacetaldehyde | mitochondria | 1.2.1.5 | ENSOTSG00005013455 or LOC112226240 or ENSOTSG00005016623 or ENSOTSG00005018406 or aldh3a2b or ENSOTSG00005018883 or ENSOTSG00005020216 or ENSOTSG00005020254 or ENSOTSG00005020757 or ENSOTSG00005020926 or LOC112247463 or aldh9a1b or ENSOTSG00005039202 or aldh3b4 or LOC112232681 | 17379813, 18621017
HMR_6988 | 2 H+ + H2O2 + 2 iodide => 2 H2O + iodine | cytosol | 1.11.1.8 | tpo | -
HMR_8543 | 3-iodo-L-tyrosine + iodine => 3,5-diiodo-L-tyrosine + H+ + iodide | cytosol | 1.11.1.8 | tpo | -
HMR_8544 | iodine + tyrosine => 3-iodo-L-tyrosine + H+ + iodide | cytosol | 1.11.1.8 | tpo | -
HMR_8533 | 2 2-carboxy-2,3-dihydro-5,6-dihydroxyindole + O2 => 2 H2O + 2 L-dopachrome | cytosol | 1.14.18.1 | tyr or ENSOTSG00005011006 or LOC112232177 | -
HMR_9733 | H+ + L-dopachrome => CO2 + 5,6-dihydroxyindole | cytosol | - | - | -
HMR_9734 | O2 + 2 5,6-dihydroxyindole => 2 H2O + 2 indole-5,6-quinone | cytosol | 1.14.18.1 | tyr or ENSOTSG00005011006 or LOC112232177 | -
HMR_8540 | 5,6-dihydroxyindole-2-carboxylate + O2 + indole-5,6-quinone => H2O + eumelanin | cytosol | - | - | -
RE3198 | H+ + L-dopachrome + NADH <=> 2-carboxy-2,3-dihydro-5,6-dihydroxyindole + NAD+ | cytosol | - | - | 11744399
L-Dopachrome Decarboxylation | H+ + L-dopachrome => CO2 + dopaminochrome | cytosol | - | - | 23683503
2, 3-Dihydro-1H-Indole-5, 6-Dione Tautomerization | 2,3-Dihydro-1H-Indole-5,6-Dione <=> dopaminochrome | cytosol | - | - | -
Tyrosinase: 5, 6-Dihydroxyindole Oxygen Oxidoreductase | 2 dopaminochrome + O2 => 2 H2O + 2 indole-5,6-quinone | cytosol | 1.14.18.1 | tyr or ENSOTSG00005011006 or LOC112232177 | 24548101
Leukoaminochrome Autoxidation | leukoaminochrome + O2 => H2O2 + 2,3-Dihydro-1H-Indole-5,6-Dione | cytosol | - | - | 22966478
Dt-Diaphorase: NADP Quinone Oxireductase | H+ + NADPH + 2,3-Dihydro-1H-Indole-5,6-Dione => leukoaminochrome + NADP+ | cytosol | - | ENSOTSG00005024116 or ENSOTSG00005037596 | 22966478
Dt-Diaphorase: NAD Quinone Oxireductase | H+ + NADH + 2,3-Dihydro-1H-Indole-5,6-Dione => leukoaminochrome + NAD+ | cytosol | - | ENSOTSG00005024116 or ENSOTSG00005037596 | 22966478

Subsystem: Tyrosine metabolism